Phosphatidylinositol phosphate biosynthesis in Corynebacterium matruchotii ATCC 14266

Class: Phospholipid metabolism. Proteins placed by automatic annotation (unreviewed entries).

Member. Genes: HMPREF0299_6542 (E0DFA5)
  a CDP-1,2-diacyl-sn-glycerol + 1D-myo-inositol 3-phosphate = a 1,2-diacyl-sn-glycero-3-phospho-(1D-myo-inositol-3-phosphate) + CMP + H(+) [RHEA:60504]
  1,2-di-(9Z-octadecenoyl)-sn-glycero-3-cytidine-5'-diphosphate + 1D-myo-inositol 3-phosphate = 1,2-di-(9Z-octadecenoyl)-sn-glycero-3-phospho-(1D-myo-inositol-3-phosphate) + CMP + H(+) [RHEA:61216]
